Organism: Oryza meridionalis
Source: PlantRegMap
Method: promoter scan with the factor's binding motif, no further support

Genes with the motif in their promoter (209):
NCRNA_1366, NCRNA_195, NCRNA_1984, NCRNA_546, NCRNA_642, NCRNA_6729, NCRNA_6853, NCRNA_6899, NCRNA_79, OMERI01G03620, OMERI01G03630, OMERI01G06250, OMERI01G06610, OMERI01G09030, OMERI01G09220, OMERI01G11940, OMERI01G11990, OMERI01G12370, OMERI01G14000, OMERI01G14830, OMERI01G16370, OMERI01G17150, OMERI01G18740, OMERI01G19330, OMERI01G19650,
OMERI01G21340, OMERI01G21370, OMERI01G21540, OMERI01G22170, OMERI01G22430, OMERI01G23980, OMERI01G24240, OMERI01G25450, OMERI01G25460, OMERI01G25760, OMERI01G26030, OMERI01G29110, OMERI01G29550, OMERI01G29690, OMERI01G33710, OMERI01G35890, OMERI01G37870, OMERI01G39050, OMERI01G39890, OMERI01G40480, OMERI01G40660, OMERI02G00290, OMERI02G00880, OMERI02G01580, OMERI02G04440,
OMERI02G05470, OMERI02G05480, OMERI02G08010, OMERI02G13310, OMERI02G16070, OMERI02G17290, OMERI02G19690, OMERI02G21530, OMERI02G21980, OMERI02G24700, OMERI02G29070, OMERI02G30750, OMERI02G31430, OMERI02G32900, OMERI02G33320, OMERI02G33800, OMERI02G33810, OMERI02G34760, OMERI02G35870, OMERI03G01660, OMERI03G01710, OMERI03G02310, OMERI03G02450, OMERI03G03780, OMERI03G04490,
OMERI03G07930, OMERI03G09110, OMERI03G09630, OMERI03G09640, OMERI03G10860, OMERI03G12950, OMERI03G13140, OMERI03G13620, OMERI03G16250, OMERI03G16950, OMERI03G17820, OMERI03G17980, OMERI03G18360, OMERI03G21470, OMERI03G21820, OMERI03G23640, OMERI03G23650, OMERI03G26180, OMERI03G26230, OMERI03G31140, OMERI03G31150, OMERI03G31540, OMERI03G32440, OMERI03G32790, OMERI03G33560,
OMERI03G34710, OMERI03G35870, OMERI03G36800, OMERI03G38410, OMERI04G02410, OMERI04G02420, OMERI04G02440, OMERI04G06610, OMERI04G14900, OMERI04G19750, OMERI04G22530, OMERI04G23150, OMERI05G01540, OMERI05G02350, OMERI05G03160, OMERI05G03450, OMERI05G06240, OMERI05G07850, OMERI05G08730, OMERI05G09980, OMERI05G10710, OMERI05G14030, OMERI05G17400, OMERI05G21650, OMERI05G22200,
OMERI05G22930, OMERI05G22940, OMERI05G23020, OMERI06G01460, OMERI06G02790, OMERI06G03380, OMERI06G03480, OMERI06G06510, OMERI06G06690, OMERI06G07310, OMERI06G07660, OMERI06G07670, OMERI06G07850, OMERI06G09720, OMERI06G11530, OMERI06G11890, OMERI06G13580, OMERI06G16230, OMERI06G18280, OMERI06G18290, OMERI06G20360, OMERI06G23570, OMERI06G23590, OMERI06G23790, OMERI06G25760,
OMERI06G25800, OMERI06G27060, OMERI06G27970, OMERI07G04920, OMERI07G04970, OMERI07G05770, OMERI07G10950, OMERI07G14080, OMERI07G14350, OMERI07G16150, OMERI07G17300, OMERI07G17690, OMERI07G17900, OMERI07G18380, OMERI08G00730, OMERI08G01520, OMERI08G01720, OMERI08G04230, OMERI08G04680, OMERI08G04910, OMERI08G05930, OMERI08G07070, OMERI08G14940, OMERI08G16530, OMERI08G17300,
OMERI09G04990, OMERI09G05260, OMERI09G06490, OMERI09G06540, OMERI09G07070, OMERI09G07380, OMERI09G12170, OMERI09G13580, OMERI09G14020, OMERI09G14480, OMERI10G01190, OMERI10G01620, OMERI10G07210, OMERI10G09640, OMERI10G09950, OMERI10G10490, OMERI10G12130, OMERI10G12370, OMERI10G12660, OMERI10G13780, OMERI11G08350, OMERI11G12420, OMERI11G14980, OMERI11G17230, OMERI11G19050,
OMERI12G00570, OMERI12G03900, OMERI12G04070, OMERI12G07420, OMERI12G08760, OMERI12G08910, TRNA_116, TRNA_487, TRNA_538

Regulon: OMERI03G23890 targets
